Organism: Callithrix jacchus

Receptors in cell-cell communication lists:
ROBO1: listed by ConnectomeDB2025; inferred from the human pair; PMID 12504588
[this ligand]: listed by ConnectomeDB2025; inferred from the human pair; PMID 12504588

Ligand: ROBO2